Target: Arhgap32
Organism: Rattus norvegicus (translated from human by orthology)
Evidence: text mining, prediction, high-throughput screens or automatic expansion of pathway diagrams; not curated as such by hand
Identifier: F1MAK3

Text-mined or predicted regulation:
1. Transcription factors without a cited paper, each regulates transcription of Arhgap32: A0A0G2JSI8, A0A8I5ZMT2, A0A8I5ZW83, A0A8I6GBK7, A6HC66, A6IXY6, Cdx2, Erg, Esrra, Fos, Gata6, Hnf1b, Klf6, Nr1h2, Pgr, Pou4f2, Prox1, Sox9, Zfp1007l1, Zfp273l-ps1, Znf750 [ReMap, DoRothEA confidence D]; A0A0G2JXN7, Batf, Bcl11a, Ebf1, Ep300, Mef2a, Mef2c, Nfkb1, Pax5, Rad21, Smc3, Spi1, Tbp, Tcf12 [ENCODE-distal]; A0A8I5ZMQ8 [ENCODE-distal, PAZAR, DoRothEA confidence D]; A6HID6, Tcf7l2 [HOCOMOCO, JASPAR, ReMap, DoRothEA confidence C]; A6IHU9, Foxa1, Foxp1, Gata2, Gata3 [PAZAR, ReMap, DoRothEA confidence B]; Egr1, Esr1, Ets1, Hnf4a, Tfap2c [PAZAR, DoRothEA confidence D]; Elf3 [ARACNe-GTEx, ReMap, DoRothEA confidence C]; Grhl2 [HOCOMOCO, ReMap, DoRothEA confidence C]